A KEGG organism pathway
Organism: Methanobacterium paludis (Prokaryotes > Archaea > Methanobacteriota > Methanobacterium)
Derived from the reference map by orthology, which does not show that the pathway is active here.

Reactions
Tetrahydrofolate <=> 5,10-Methylenetetrahydrofolate. 5,10-Methylenetetrahydrofolate + Glycine + H2O <=> Tetrahydrofolate + L-Serine (R00945, EC 2.1.2.1). Catalysed by glycine hydroxymethyltransferase: MSWAN_2322.
L-Methionine => S-Adenosyl-L-methionine. Orthophosphate + Diphosphate + S-Adenosyl-L-methionine <=> ATP + L-Methionine + H2O (R00177, EC 2.5.1.6). Catalysed by S-adenosylmethionine synthetase: MSWAN_2330.
5,10-Methylenetetrahydrofolate <=> Dihydrofolate. dUMP + 5,10-Methylenetetrahydrofolate <=> Dihydrofolate + dTMP (R02101, EC 2.1.1.45). Catalysed by thymidylate synthase: MSWAN_0450, MSWAN_1260.
Folinic acid => 5,10-Methenyltetrahydrofolate. ATP + Folinic acid + H+ <=> ADP + Orthophosphate + 5,10-Methenyltetrahydrofolate (R02301, EC 6.3.3.2). Catalysed by 5-formyltetrahydrofolate cyclo-ligase: MSWAN_0893.

Other genes on the map
MSWAN_0587: Dihydrolipoyl dehydrogenase [K00382; EC 1.8.1.4]

The pathway described above: One carbon pool by folate - Methanobacterium paludis
KEGG pathway mew00670
Class: Metabolism > Metabolism of cofactors and vitamins
